Organism: Gordonia KTR9, genome GCF_000143885.2 (Actinomycetota); 12 of 12 orthologous groups of one pathway present.

- ArgA, N-acetylglutamate synthase (COG1246; EC 2.3.1.1): KTR9_RS11690 (WP_014926536.1, 171 aa)
- ArgJ, Glutamate N-acetyltransferase (ornithine transacetylase) (COG1364; EC 2.3.1.1;EC 2.3.1.35): KTR9_RS14845 (WP_014927041.1, 422 aa)
- ArgB, N-acetylglutamate kinase (COG0548; EC 2.7.2.8): KTR9_RS14840 (WP_014927040.1, 305 aa)
- ArgC, N-acetyl-gamma-glutamylphosphate reductase (COG0002; EC 1.2.1.38): KTR9_RS14850 (WP_014927042.1, 341 aa)
- ArgD, Acetylornithine aminotransferase (COG0160; EC 2.6.1.11): KTR9_RS11090 (WP_010841609.1, 423 aa), KTR9_RS21320 (WP_014928065.1, 435 aa)
- ArgD, Acetylornithine aminotransferase (COG4992; EC 2.6.1.11;EC 2.6.1.17): KTR9_RS09095 (WP_044506336.1, 420 aa), KTR9_RS14835 (WP_014927039.1, 411 aa)
- ArgE, Acetylornithine deacetylase (COG0624; EC 3.5.1.16): KTR9_RS02820 (WP_014925125.1, 460 aa), KTR9_RS12935 (WP_014926712.1, 444 aa), KTR9_RS18090 (WP_014927571.1, 366 aa), KTR9_RS21345 (WP_014928070.1, 402 aa)
- CarA, Carbamoylphosphate synthase small subunit (COG0505; EC 6.3.5.5): KTR9_RS12485 (WP_010840974.1, 389 aa)
- CarB, Carbamoylphosphate synthase large subunit (COG0458; EC 6.3.5.5): KTR9_RS12490 (WP_014926643.1, 1111 aa)
- ArgF, Ornithine carbamoyltransferase (COG0078; EC 2.1.3.3): KTR9_RS14830 (WP_010844367.1, 307 aa)
- ArgG, Argininosuccinate synthase (COG0137; EC 6.3.4.5): KTR9_RS14820 (WP_010844369.1, 399 aa)
- ArgH, Argininosuccinate lyase (COG0165; EC 4.3.2.1): KTR9_RS14815 (WP_014927038.1, 490 aa)

Pathway or system: Arginine biosynthesis.
